Carbohydrate-active enzymes of one genome, by CAZy family (locus or protein name [GenBank protein]).
Glycoside Hydrolases (GH) in 30 proteins; GlycosylTransferases (GT) in 55 proteins; Carbohydrate Esterases (CE) in 4 proteins; Auxiliary Activitys (AA) in 4 proteins; Carbohydrate-Binding Modules (CBM) in 11 proteins

GH2
  NW99_00145 [ATE41134.1]
GH3
  NW99_14485 [ATE43641.1]
GH8
  NW99_23035 [ATE45372.1]
GH13
  NW99_08910 [ATE42693.1]
  NW99_08885 [ATE44144.1]
GH15
  NW99_07515 [ATE42454.1]
GH18+CBM5+CBM5
  NW99_10100 [ATE42895.1]
GH20
  NW99_01180 [ATE41322.1]
GH23
  NW99_22735 [ATE45316.1]
  NW99_04135 [ATE41849.1]
  NW99_06455 [ATE42263.1]
GH23+CBM50+CBM50
  NW99_08635 [ATE44142.1]
GH37
  NW99_21570 [ATE45115.1]
GH39
  NW99_17065 [ATE44336.1]
  NW99_09835 [ATE42852.1]
GH73
  NW99_04040 (FlgJ) [ATE41831.1]
GH77
  NW99_08890 [ATE42690.1]
GH79
  NW99_08950 [ATE42699.1]
GH87
  NW99_08065 [ATE42554.1]
GH92
  NW99_17480 [ATE44408.1]
GH102
  NW99_18500 [ATE44585.1]
GH103
  NW99_15105 [ATE43748.1]
GH176
  NW99_21720 [ATE45140.1]
GHnc
  NW99_02785 [ATE41615.1]
  NW99_01575 [ATE41395.1]
  NW99_11520 [ATE43144.1]
GHnc+GH13
  NW99_08915 [ATE42694.1]
GT1
  NW99_21075 [ATE45030.1]
GT2
  NW99_25220 [ATE45744.1]
  NW99_07610 [ATE42471.1]
  NW99_12445 [ATE43299.1]
  NW99_21065 [ATE45028.1]
  NW99_07255 [ATE42409.1]
  NW99_25245 [ATE45748.1]
  NW99_07240 [ATE42407.1]
  NW99_06255 [ATE42226.1]
  NW99_23010 [ATE45947.1]
  NW99_25125 [ATE45728.1]
  NW99_11345 [ATE43112.1]
  NW99_21270 [ATE45917.1]
  NW99_07245 [ATE42408.1]
GT2+GT2
  NW99_07250 [ATE44113.1]
GT4
  NW99_14380 [ATE43625.1]
  NW99_00125 [ATE41130.1]
  NW99_07585 [ATE42466.1]
  NW99_11475 [ATE43136.1]
  NW99_07850 [ATE42514.1]
  NW99_00110 [ATE41127.1]
  NW99_25200 [ATE45740.1]
  NW99_05730 [ATE42133.1]
  NW99_06250 [ATE44104.1]
  NW99_00190 [ATE41142.1]
  NW99_07600 [ATE42469.1]
  NW99_01790 [ATE41435.1]
  NW99_05705 [ATE42128.1]
GT4+GT4
  NW99_23610 [ATE45465.1]
GT9
  NW99_06270 [ATE42228.1]
  NW99_07590 [ATE42467.1]
  NW99_25240 [ATE45747.1]
  NW99_15745 [ATE43860.1]
  NW99_07605 [ATE42470.1]
  NW99_06660 [ATE42299.1]
GT19
  NW99_12050 [ATE43234.1]
GT20
  NW99_14390 [ATE43627.1]
  NW99_13135 [ATE43421.1]
GT21
  NW99_14325 [ATE43617.1]
  NW99_03965 [ATE41818.1]
GT28
  NW99_03580 [ATE41751.1]
GT30
  NW99_06280 [ATE42230.1]
GT41
  NW99_01735 [ATE41425.1]
GT51
  NW99_17940 [ATE44482.1]
  NW99_11855 [ATE44193.1]
  NW99_25525 [ATE45794.1]
  NW99_02990 [ATE41647.1]
  NW99_02130 [ATE41499.1]
GT83
  NW99_11330 [ATE43109.1]
GT104
  NW99_14470 [ATE43638.1]
GT107+GT107
  NW99_05700 (fragment) [ATE42127.1]
GT112
  NW99_22060 [ATE45200.1]
GT119
  NW99_03585 [ATE41752.1]
  NW99_16365 [ATE43972.1]
GT121
  NW99_07595 [ATE42468.1]
CE4
  NW99_11900 [ATE43207.1]
CE9
  NW99_01160 [ATE41318.1]
CE11
  NW99_05805 [ATE42146.1]
  NW99_03545 [ATE41744.1]
AA10
  NW99_18175 [ATE44525.1]
  NW99_01635 [ATE41406.1]
CBM13+CBM13+AA5
  NW99_09035 [ATE42714.1]
CBM13+CBMnc+AA5
  NW99_23405 [ATE45434.1]
CBM48+GH13
  NW99_08895 [ATE42691.1]
  NW99_08900 [ATE42692.1]
CBM50
  NW99_08825 [ATE42680.1]
  NW99_11180 [ATE43083.1]
  NW99_20050 [ATE44849.1]
  NW99_23940 [ATE45965.1]

Name of this entry: Burkholderia mallei Turkey10.